Pathway: Non-homologous end-joining - Sphingomonas piscis
KEGG pathway spii03450
Organism: Sphingomonas piscis (Prokaryotes > Bacteria > Alphaproteobacteria > Sphingomonas)
Genes are placed on KEGG's reference pathway by orthology. The organism may not use every step.
Class: Genetic Information Processing > Replication and repair

[Genes]
  G7077_04935: Ku protein [K10979]
  ligD (G7077_04930): DNA ligase D [K01971; EC 6.5.1.1]
